# Paip2
Organism: Rattus norvegicus (translated from human by orthology)
Evidence: text mining, prediction, high-throughput screens or automatic expansion of pathway diagrams; not curated as such by hand
Identifier: Q6AXZ0
Protein name: Polyadenylate-binding protein-interacting protein 2

Text-mined or predicted regulation:
A6HC66 regulates transcription of Paip2 [HTRIdb, PAZAR, DoRothEA confidence D; PMID 19828020]
Transcription factors without a cited paper, each regulates transcription of Paip2: A0A8I5ZMQ8, A6KC47, E2f4, Ets1 [PAZAR, DoRothEA confidence D]; A6J8V5 [ENCODE-proximal]; Elk1 [ReMap, DoRothEA confidence D]